Pathway: Nitrogen metabolism - Prevotella jejuni
KEGG pathway pje00910
Organism: Prevotella jejuni (Prokaryotes > Bacteria > Bacteroidota > Prevotella)
Derived from the reference map by orthology, which does not show that the pathway is active here.
Class: Metabolism > Energy metabolism

The biological process of the nitrogen cycle is a complex interplay among different microorganisms catalyzing different reactions, where nitrogen is found in various oxidation states ranging from +5 in nitrate to -3 in ammonia. The core nitrogen cycle involves four reduction pathways and two oxidation pathways. Nitrogen fixation is the process of reducing atmospheric molecular nitrogen to ammonia, a biologically useful reduced form incorporated into amino acids and other vital compounds. The ability of fixing atmospheric nitrogen by the nitrogenase enzyme complex is present in restricted prokaryotes (diazotrophs). The other reduction pathways are assimilatory nitrate reduction and dissimilatory nitrate reduction both for conversion to ammonia, and denitrification. Denitrification is a respiration in which nitrate or nitrite is reduced as a terminal electron acceptor under low oxygen or anoxic conditions, producing gaseous nitrogen compounds (N2, NO and N2O) to the atmosphere. The two oxidation pathways are nitrification and anaerobic ammonium oxidation (anammox). Nitrification is the oxidation of ammonia (NH3) with oxygen into nitrite followed by the oxidation of nitrite into nitrate. The first step is performed by ammonia-oxidizing microorganisms (e.g., Nitrosomonas and Nitrosococcus) and the second step by nitrite-oxidizing microorganisms (e.g., Nitrobacter). Anammox is a biochemical process of oxidizing ammonium (NH4+) into dinitrogen gas (N2) using nitrite as an electron acceptor. It occurs in the anammoxosome, a membrane bound compartment inside the cytoplasm, of anammox bacteria (e.g., Planctomycetes).

## Reactions
- Nitrite => Ammonia. Ammonia + 2 H2O + 6 Ferricytochrome c <=> Nitrite + 6 Ferrocytochrome c + 6 H+ (R05712, EC 1.7.2.2). Catalysed by nitrite reductase (cytochrome c-552): CRM71_04000; cytochrome c nitrite reductase small subunit: nrfH (CRM71_03995).
- Ammonia => L-Glutamine. ATP + L-Glutamate + Ammonia <=> ADP + Orthophosphate + L-Glutamine (R00253, EC 6.3.1.2). Catalysed by glutamine synthetase: CRM71_01030, CRM71_02905.
- L-Glutamate <=> Ammonia. L-Glutamate + NADP+ + H2O <=> 2-Oxoglutarate + Ammonia + NADPH + H+ (R00248, EC 1.4.1.13, 1.4.1.4). Catalysed by glutamate dehydrogenase (NADP+): CRM71_01890, CRM71_04495; glutamate synthase (NADPH) small chain: gltA (CRM71_09515).
- L-Glutamine => L-Glutamate. 2 L-Glutamate + NADP+ <=> L-Glutamine + 2-Oxoglutarate + NADPH + H+ (R00114, EC 1.4.1.13). Catalysed by glutamate synthase (NADPH) small chain: gltA.
- CO2 => HCO3-. HCO3- + H+ <=> CO2 + H2O (R10092, EC 4.2.1.1). Catalysed by carbonic anhydrase: CRM71_09310.
- Hydroxylamine => Ammonia. Ammonia + NAD+ + H2O <=> Hydroxylamine + NADH + H+ (R00143, EC 1.7.99.1). Catalysed by hydroxylamine reductase: CRM71_10145.
